L-homocysteine biosynthesis in Turneriella parva DSM 21527

Class: Amino-acid biosynthesis. Proteins placed by automatic annotation (unreviewed entries).

Sub-pathway: L-homocysteine from S-adenosyl-L-homocysteine
Step 1 of 1: adenosylhomocysteinase (EC 3.13.2.1). Genes: ahcY (Turpa_3626, I4BAF3)
  S-adenosyl-L-homocysteine + H2O = L-homocysteine + adenosine [RHEA:21708]
